A KEGG organism pathway
Organism: Utexia brackfieldae (Prokaryotes > Bacteria > other Gammaproteobacteria > Utexia)
The steps and any description are KEGG's general ones. This genome's genes are matched to them by orthology.
Only part of this genome's gene assignments is listed here.

Reactions:
Succinate <=> Fumarate. Quinone + Succinate <=> Hydroquinone + Fumarate (R02164, EC 1.3.5.1). Catalysed by succinate dehydrogenase subunit D: frdD (RHO15_02575).
Pyruvate => Acetyl-CoA. Acetyl-CoA + Formate <=> CoA + Pyruvate (R00212, EC 2.3.1.54). Catalysed by formate C-acetyltransferase: pflB (RHO15_08295).
Pyruvate => (S)-2-Acetolactate. (S)-2-Acetolactate + CO2 <=> 2 Pyruvate (R00226, EC 2.2.1.6). Catalysed by acetolactate synthase I/II/III large subunit: ilvI (RHO15_07900), ilvG (RHO15_08005); acetolactate synthase I/III small subunit: ilvN (RHO15_07895); acetolactate synthase II small subunit: ilvM (RHO15_08000).
Pyruvate => Acetyl-CoA. 2 Reduced ferredoxin + Acetyl-CoA + CO2 + 2 H+ <=> 2 Oxidized ferredoxin + Pyruvate + CoA (R01196, EC 1.2.7.1). Catalysed by pyruvate-ferredoxin/flavodoxin oxidoreductase: nifJ (RHO15_07685).
Butanal => Butanoyl-CoA. Butanal + CoA + NAD+ <=> Butanoyl-CoA + NADH + H+ (R01172, EC 1.2.1.10). Catalysed by acetaldehyde dehydrogenase / alcohol dehydrogenase: adhE (RHO15_02715).

This pathway is Butanoate metabolism - Utexia brackfieldae.
KEGG pathway ubr00650
Class: Metabolism > Carbohydrate metabolism
